UMP biosynthesis via salvage pathway in Fusarium napiforme

Class: Pyrimidine metabolism. Proteins placed by automatic annotation (unreviewed entries).

Other members. Genes: FNAPI_324 (A0A8H5NL36)
